MapMan bin: Cell wall organisation > pectin > rhamnogalacturonan I > modification and degradation > alpha-L-arabinofuranosidase activities > bifunctional alpha-L-arabinofuranosidase and beta-D-xylosidase (BXL)
Species: Actinidia chinensis
Database: MapMan bin assignment (PLAZA 5.0)
Identifier: 21.3.2.2.4.2
Parent bin: Cell wall organisation > pectin > rhamnogalacturonan I > modification and degradation > alpha-L-arabinofuranosidase activities

Genes assigned to this bin (7):
Actinidia15589, Actinidia21410, Actinidia30729, Actinidia29583, Actinidia27612, Actinidia28069, Actinidia30425
